Protoporphyrin-IX biosynthesis in Lawsonibacter faecis

Class: Porphyrin-containing compound metabolism. Proteins placed by automatic annotation (unreviewed entries).

Sub-pathway: 5-aminolevulinate from L-glutamyl-tRNA(Glu)
Step 1 of 2: glutamyl-tRNA reductase (EC 1.2.1.70); precorrin-2 dehydrogenase (EC 1.3.1.76). Genes: hemA (H8S62_16750, A0A8J6M8Y2)
  (S)-4-amino-5-oxopentanoate + tRNA(Glu) + NADP(+) = L-glutamyl-tRNA(Glu) + NADPH + H(+) [RHEA:12344]
  precorrin-2 + NAD(+) = sirohydrochlorin + NADH + 2 H(+) [RHEA:15613]
Step 2 of 2: glutamate-1-semialdehyde 2,1-aminomutase (EC 5.4.3.8). Genes: hemL (H8S62_16730, A0A8J6JEM6)
  (S)-4-amino-5-oxopentanoate = 5-aminolevulinate [RHEA:14265]

Sub-pathway: coproporphyrinogen-III from 5-aminolevulinate
Step 1 of 4: porphobilinogen synthase (EC 4.2.1.24). Genes: hemB (H8S62_16735, A0A8J6JP90)
  2 5-aminolevulinate = porphobilinogen + 2 H2O + H(+) [RHEA:24064]
